Lipopolysaccharide biosynthesis in Mitsuaria sp. H24L5A
Subsystem of Mitsuaria_sp__H24L5A_SEED_model (LuisSoares/MMinte), a genome-scale metabolic model of Mitsuaria sp. H24L5A. It holds 18 reactions and 12 genes.
The model file names no subsystems; reactions are grouped by the subsystem or pathway that their identifiers have in BiGG, VMH, KEGG or MetaCyc, so a group may be only a fragment of its pathway.

reaction | equation | compartment | EC | gene rule | PMID
phosphoenolpyruvate D arabinose 5 phosphate C 1 carboxyvinyltransferase phosphate hydrolysing 2 carboxy 2 oxoethyl forming | H2O + Phosphoenolpyruvate + D-Arabinose5-phosphate → Phosphate + 3-Deoxy-D-manno-octulosonate8-phosphate | cytosol_0 | 2.5.1.55, 4.1.2.16 | fig|557855.3.peg.1750 | -
3-Deoxy-D-manno-octulosonate-8-phosphate 8-phosphohydrolase | H2O + 3-Deoxy-D-manno-octulosonate8-phosphate → Phosphate + KDO | cytosol_0 | 3.1.3.45 | fig|557855.3.peg.1783 | -
CTP:3-deoxy-D-manno-octulosonate cytidylyltransferase | CTP + KDO → PPi + H+ + CMP-KDO | cytosol_0 | 2.7.7.38 | fig|557855.3.peg.5271 or fig|557855.3.peg.2897 | -
CMP 3 deoxy D manno oct 2 ulosonate KDO lipid IVA 3 deoxy D manno oct 2 ulosonate transferase | CMP-KDO + KDO-lipid IV(A) → H+ + CMP + kdo2-lipid iva | cytosol_0 | 2.4.99.13 | unknown gene | -
Endotoxin Synthesis (lauroyl transferase) | kdo2-lipid iva + Dodecanoyl-ACP → Lauroyl-KDO2-lipid IV(A) + ACP | cytosol_0 | 2.3.1.-, 2.3.1.241 | fig|557855.3.peg.440 | -
Endotoxin Synthesis (myristoyl transferase) | Myristoyl-ACP + Lauroyl-KDO2-lipid IV(A) → kdo2-lipid a + ACP | cytosol_0 | 2.3.1.- | unknown gene | -
CMP 3 deoxy D manno oct 2 ulosonate lipid IVA 3 deoxy D manno oct 2 ulosonate transferase | CMP-KDO + Lipid IV(A) → H+ + CMP + KDO-lipid IV(A) | cytosol_0 | 2.4.99.12 | unknown gene | -
3 Hydroxytetradecanoly acyl carrier protein UDP N acetyl glucosamine 3 O 3 hydroxytetradecanoyltransferase | UDP-N-acetylglucosamine + H+ + HMA → UDP-3-O-(beta-hydroxymyristoyl)-N-acetylglucosamine + ACP | cytosol_0 | 2.3.1.129 | fig|557855.3.peg.2890 | -
UDP 3 O 3R 3 hydroxymyristoyl N acetylglucosamine amidohydrolase | H2O + UDP-3-O-(beta-hydroxymyristoyl)-N-acetylglucosamine ⇌ Acetate + UDP-3-O-(beta-hydroxymyristoyl)-D-glucosamine | cytosol_0 | 3.5.1.108 | fig|557855.3.peg.4627 | -
3R 3 hydroxymyristoyl acyl carrier protein UDP 3 O 3R 3 hydroxymyristoyl alpha D glucosamine N acetyltransferase | UDP-3-O-(beta-hydroxymyristoyl)-D-glucosamine + HMA → UDP-2,3-bis(3-hydroxytetradecanoyl)glucosamine + ACP | cytosol_0 | 2.3.1.191 | fig|557855.3.peg.2892 | -
UDP 2 3 bis3 hydroxytetradecanoylglucosamine 2 3 bis 3 hydroxytetradecanoyl alpha D glucosaminyl 1 phosphate 2 3 bis3 hydroxytetradecanoyl glucosaminyltransferase | UDP-2,3-bis(3-hydroxytetradecanoyl)glucosamine + Lipid X ⇌ UDP + Lipid A disaccharide | cytosol_0 | 2.4.1.182 | fig|557855.3.peg.2889 | -
ATP 2 3 2 3 tetrakis3 hydroxytetradecanoyl D glucosaminyl beta D 1 6 glucosaminyl alpha phosphate 4 O phosphotransferase | Lipid A disaccharide + ATP → H+ + ADP + Lipid IV(A) | cytosol_0 | 2.7.1.130 | unknown gene | -
UDP 2 3 bis3R 3 hydroxymyristoyl alpha D glucosamine 2 3 bis3R 3 hydroxymyristoyl beta D glucosaminyl 1 phosphate phosphohydrolase | H2O + UDP-2,3-bis(3-hydroxytetradecanoyl)glucosamine → 2 H+ + UMP + Lipid X | cytosol_0 | 3.6.1.54 | fig|557855.3.peg.977 | -
D glycero beta D manno heptose 7 phosphate aldose ketose isomerase | Sedoheptulose7-phosphate → D-Glycero-D-manno-heptose7-phosphate | cytosol_0 | 5.3.1.28 | unknown gene | -
ATP D glycero beta D manno heptose 7 phosphate 1 phosphotransferase | D-Glycero-D-manno-heptose7-phosphate + ATP → H+ + D-Glycero-D-manno-heptose1-7-bisphosphate + ADP | cytosol_0 | 2.7.1.167 | unknown gene | -
D glycero beta D manno heptose 1 7 bisphosphate 7 phosphohydrolase | H2O + D-Glycero-D-manno-heptose1-7-bisphosphate → Phosphate + D-Glycero-D-manno-heptose1-phosphate | cytosol_0 | 3.1.3.82 | fig|557855.3.peg.1275 or fig|557855.3.peg.808 | -
ATP D glycero beta D manno heptose 1 phosphate adenylyltransferase | D-Glycero-D-manno-heptose1-phosphate + ATP → ADP-D-glycero-D-manno-heptose + PPi | cytosol_0 | 2.7.7.70 | unknown gene | -
ADP-D-glycero-D-manno-heptose 6-epimerase | ADP-D-glycero-D-manno-heptose → ADP-L-glycero-D-manno-heptose | cytosol_0 | 5.1.3.20 | unknown gene | -

Genes: fig|557855.3.peg.1750, fig|557855.3.peg.1783, fig|557855.3.peg.1275, fig|557855.3.peg.808, fig|557855.3.peg.2889, fig|557855.3.peg.2892, fig|557855.3.peg.4627, fig|557855.3.peg.5271, fig|557855.3.peg.2897, fig|557855.3.peg.440, fig|557855.3.peg.2890, fig|557855.3.peg.977